One subsystem of AGORA2 Lachnospiraceae nov ERR1022353, a genome-scale metabolic model of Lachnospiraceae nov ERR1022353, version 2.01: 4 reactions and 3 genes.
Reactions are grouped by the subsystem they have in other AGORA2 strains.

1. Adenine Phosphoribosyltransferase, EC 2.4.2.7, 2.4.2.8
   Adenine + 5-Phospho-alpha-D-ribose 1-diphosphate => AMP + Diphosphate  (cytoplasm)
   Genes: ERR1022353.contigs.RAST.CDS.1620
   Rhea 16612; KEGG R00190; MetaNetX MNXR95482

2. Guanine Phosphoribosyltransferase, EC 2.4.2.22, 2.4.2.7, 2.4.2.8
   Guanine + 5-Phospho-alpha-D-ribose 1-diphosphate => GMP + Diphosphate  (cytoplasm)
   Genes: ERR1022353.contigs.RAST.CDS.4429
   Rhea 25427; KEGG R01229; MetaNetX MNXR100409

3. Hypoxanthine Phosphoribosyltransferase (Hypoxanthine), EC 2.4.2.8
   Hypoxanthine + 5-Phospho-alpha-D-ribose 1-diphosphate => IMP + Diphosphate  (cytoplasm)
   Genes: ERR1022353.contigs.RAST.CDS.4429
   Rhea 17976; KEGG R01132; MetaNetX MNXR100752

4. uracil phosphoribosyltransferase, EC 2.4.2.9
   5-Phospho-alpha-D-ribose 1-diphosphate + uracil => Diphosphate + UMP  (cytoplasm)
   Genes: unknown gene and ERR1022353.contigs.RAST.CDS.4087
   KEGG R00966; MetaNetX MNXR105142

Subsystem: Nucleotide salvage pathway